TCA cycle in Streptosporangium roseum DSM 43021

Genome GCF_000024865.1 (Actinomycetota); 13 of 16 orthologous groups present.

- GltA, Citrate synthase (COG0372; EC 2.3.3.16): SROS_RS04805 (WP_012887752.1, 368 aa), SROS_RS06010 (WP_012887995.1, 373 aa)
- AcnA, Aconitase A (COG1048; EC 4.2.1.3): SROS_RS32560 (WP_012893183.1, 923 aa)
- Icd, Isocitrate dehydrogenase (COG0538; EC 1.1.1.42): SROS_RS06020 (WP_012887997.1, 404 aa)
- LeuB, Isocitrate dehydrogenase (COG0473; EC 1.1.1.42): SROS_RS38780 (WP_012894427.1, 348 aa)
- SucA, 2-oxoglutarate dehydrogenase complex, dehydrogenase (E1) component (COG0567; EC 1.2.4.2): SROS_RS39975 (WP_043657944.1, 1223 aa)
- SucD, Succinyl-CoA synthetase, alpha subunit (COG0074; EC 6.2.1.5): SROS_RS05975 (WP_012887987.1, 291 aa), SROS_RS32240 (WP_012893115.1, 492 aa)
- SucC, Succinyl-CoA synthetase, beta subunit (COG0045; EC 6.2.1.5): SROS_RS05970 (WP_012887986.1, 393 aa)
- SdhA, Succinate dehydrogenase, flavoprotein subunit (COG1053; EC 1.3.5.1): SROS_RS40840 (WP_012894830.1, 642 aa), SROS_RS40875 (WP_012894837.1, 630 aa)
- SdhB/FrdB, Succinate dehydrogenase, Fe-S protein subunit (COG0479; EC 1.3.5.1): SROS_RS40835 (WP_012894829.1, 245 aa), SROS_RS40880 (WP_012894838.1, 253 aa)
- TtdA, Fumarate hydratase class I, N-terminal domain (COG1951; EC 4.2.1.2): SROS_RS41050 (WP_012894872.1, 550 aa)
- FumA, Fumarate hydratase class I, C-terminal domain (COG1838; EC 4.2.1.2): SROS_RS41050 (WP_012894872.1, 550 aa)
- FumC, Fumarase hydratase, class II (COG0114; EC 4.2.1.2): SROS_RS41110 (WP_012894883.1, 463 aa)
- Mdh, Malate dehydrogenase (COG0039; EC 1.1.1.37): SROS_RS06045 (WP_012888002.1, 325 aa)
Not found in this genome: AcnB (COG1049), IcdM (COG2838), AllD (COG2055)
